EMBL GEMs Paraburkholderia sprentiae WSM5005: Valine, leucine and isoleucine degradation
Organism: Paraburkholderia sprentiae WSM5005
5 reactions and 4 genes.
The model file names no subsystems; reactions are grouped by the subsystem or pathway that their identifiers have in BiGG, VMH, KEGG or MetaCyc, so a group may be only a fragment of its pathway.

1. 3-hydroxyacyl-CoA dehydratase (3-hydroxyisobutyryl-CoA) (mitochondria) (ECOAH12), EC 4.2.1.17
   H2O + 2-Methylprop-2-enoyl-CoA → (S)-3-Hydroxyisobutyryl-CoA  (cytosol)

2. 2 Methylprop 2 enoyl CoA  2 Methylbut 2 enoyl CoA (ECOAH9ir), EC 4.2.1.17
   H2O + Trans-2-Methylbut-2-enoyl-CoA ⇌ (S)-3-Hydroxy-2-methylbutyryl-CoA  (cytosol)
   Genes: WP_027196201.1

3. 3 hydroxyacyl CoA dehydrogenase  2 Methylacetoacetyl CoA (HACD9), EC 1.1.1.35
   NAD+ + (S)-3-Hydroxy-2-methylbutyryl-CoA ⇌ H+ + NADH + 2-Methyl-3-acetoacetyl-CoA  (cytosol)
   Genes: WP_027199681.1

4. 2-Methylacetyl-CoA thiolase (MACCOAT), EC 2.3.1.9
   CoA + 2-Methyl-3-acetoacetyl-CoA → Acetyl-CoA + Propanoyl-CoA  (cytosol)
   Genes: WP_027197595.1 or WP_027199682.1

5. 2-oxoisovalerate dehydrogenase (acylating; 3-methyl-2-oxopentanoate) (OIVD3), EC 1.2.1.25
   (S)-3-Methyl-2-oxopentanoate + CoA + NAD+ → CO2 + NADH + 2-Methylbutanoyl-CoA  (cytosol)

Genes: WP_027196201.1, WP_027199681.1, WP_027197595.1, WP_027199682.1